Lysine biosynthesis in Staphylococcus aureus sub aureus N315

Genome GCF_000009645.1 (Bacilli); 10 of 12 orthologous groups present.

- MetL1, Aspartate kinase (COG0527; EC 2.7.2.4): SA_RS06605 (WP_000868645.1, 460 aa), SA_RS06960 (WP_000258716.1, 401 aa)
  L-aspartate + ATP = 4-phospho-L-aspartate + ADP
- Asd, Aspartate-semialdehyde dehydrogenase (COG0136; EC 1.2.1.11): SA_RS06965 (WP_000163523.1, 329 aa)
  L-aspartate 4-semialdehyde + phosphate + NADP(+) = 4-phospho-L-aspartate + NADPH + H(+)
- DapA, 4-hydroxy-tetrahydrodipicolinate synthase (COG0329; EC 4.3.3.7): SA_RS01755 (WP_001030736.1, 293 aa), SA_RS06970 (WP_000149278.1, 295 aa)
  L-aspartate 4-semialdehyde + pyruvate = (2S,4S)-4-hydroxy-2,3,4,5-tetrahydrodipicolinate + H2O + H(+)
- DapB, 4-hydroxy-tetrahydrodipicolinate reductase (COG0289; EC 1.17.1.8): SA_RS06975 (WP_000698231.1, 240 aa)
  (1) (S)-2,3,4,5-tetrahydrodipicolinate + NAD(+) + H2O = (2S,4S)-4-hydroxy-2,3,4,5-tetrahydrodipicolinate + NADH + H(+). (2) (S)-2,3,4,5-tetrahydrodipicolinate + NADP(+) + H2O = (2S,4S)-4-hydroxy-2,3,4,5-tetrahydrodipicolinate + NADPH + H(+)
- DapD, Tetrahydrodipicolinate N-succinyltransferase (COG2171; EC 2.3.1.117): SA_RS06980 (WP_000249839.1, 239 aa)
  (S)-2,3,4,5-tetrahydrodipicolinate + succinyl-CoA + H2O = (S)-2-succinylamino-6-oxoheptanedioate + CoA
- AbgB, N-acetyldiaminopimelate deacetylase (COG1473; EC 3.5.1.47): SA_RS00650 (WP_001075809.1, 392 aa), SA_RS02965 (WP_000887920.1, 391 aa), SA_RS06985 (WP_001003789.1, 383 aa), SA_RS11115 (WP_001291497.1, 394 aa), SA_RS12185 (WP_000523157.1, 373 aa)
  N-acetyl-(2S,6S)-2,6-diaminopimelate + H2O = (2S,6S)-2,6-diaminopimelate + acetate
- DapF, Diaminopimelate epimerase (COG0253; EC 5.1.1.7): SA_RS12965 (WP_001081693.1, 273 aa)
  (2S,6S)-2,6-diaminopimelate = meso-2,6-diaminopimelate
- LysA, Diaminopimelate decarboxylase (COG0019; EC 4.1.1.20): SA_RS00750 (WP_001223713.1, 400 aa), SA_RS06995 (WP_000216946.1, 421 aa)
  meso-2,6-diaminopimelate + H(+) = L-lysine + CO2
- ARO8, 2-aminoadipate aminotransferase (COG1167; EC 2.6.1.39): SA_RS00675 (WP_078072290.1, 459 aa), SA_RS02805 (WP_000799248.1, 460 aa)
  L-2-aminoadipate + 2-oxoglutarate = 2-oxoadipate + L-glutamate
- Lys2b, 2-aminoadipate reductase (COG3320; EC 1.2.1.31): SA_RS01040 (WP_000605281.1, 2391 aa)
  (1) (S)-2-amino-6-oxohexanoate + NADP(+) + H2O = L-2-aminoadipate + NADPH + 2 H(+). (2) (S)-2-amino-6-oxohexanoate + NAD(+) + H2O = L-2-aminoadipate + NADH + 2 H(+)
Not found in this genome: LysX (COG0189), Saccharopine reductase (COG1748)
